Organism: Candidatus Melainabacteria bacterium MEL.A1, genome GCA_001765415.1 (Other_Bacteria); 8 of 18 orthologous groups of one pathway present.

- GpsA, Glycerol-3-phosphate dehydrogenase (COG0240; EC 1.1.1.94): BHV42_03495 (AOR38316.1, 333 aa)
  (1) sn-glycerol 3-phosphate + NAD(+) = dihydroxyacetone phosphate + NADH + H(+). (2) sn-glycerol 3-phosphate + NADP(+) = dihydroxyacetone phosphate + NADPH + H(+)
- Dxr, 1-deoxy-D-xylulose 5-phosphate reductoisomerase (COG0743; EC 1.1.1.267): BHV42_06515 (AOR38886.1, 383 aa)
  2-C-methyl-D-erythritol 4-phosphate + NADP(+) = 1-deoxy-D-xylulose 5-phosphate + NADPH + H(+)
- IspA, Geranylgeranyl pyrophosphate synthase (COG0142; EC 2.5.1.10): BHV42_03470 (AOR38311.1, 296 aa), BHV42_04535 (AOR38514.1, 304 aa)
  isopentenyl diphosphate + (2E)-geranyl diphosphate = (2E,6E)-farnesyl diphosphate + diphosphate
- IspD, 2-C-methyl-D-erythritol 4-phosphate cytidylyltransferase (COG1211; EC 2.7.7.60): BHV42_04300 (AOR38469.1, 217 aa)
  2-C-methyl-D-erythritol 4-phosphate + CTP + H(+) = 4-CDP-2-C-methyl-D-erythritol + diphosphate
- IspE, 4-diphosphocytidyl-2-C-methyl-D-erythritol 2-phosphate synthase (COG1947; EC 2.7.1.148): BHV42_06385 (AOR38860.1, 267 aa)
  4-CDP-2-C-methyl-D-erythritol + ATP = 4-CDP-2-C-methyl-D-erythritol 2-phosphate + ADP + H(+)
- IspF, 2-C-methyl-D-erythritol 2,4-cyclodiphosphate synthase (COG0245; EC 4.6.1.12): BHV42_06185 (AOR38824.1, 158 aa)
  4-CDP-2-C-methyl-D-erythritol 2-phosphate = 2-C-methyl-D-erythritol 2,4-cyclic diphosphate + CMP
- IspG, 4-hydroxy-3-methylbut-2-enyl diphosphate synthase IspG/GcpE (COG0821; EC 1.17.7.1;EC 1.17.7.3): BHV42_08830 (AOR39317.1, 351 aa)
  (2E)-4-hydroxy-3-methylbut-2-enyl diphosphate + 2 oxidized [2Fe-2S]-[ferredoxin] + H2O = 2-C-methyl-D-erythritol 2,4-cyclic diphosphate + 2 reduced [2Fe-2S]-[ferredoxin] + H(+); (2E)-4-hydroxy-3-methylbut-2-enyl diphosphate + oxidized [flavodoxin] + H2O + 2 H(+) = 2-C-methyl-D-erythritol 2,4-cyclic diphosphate + reduced [flavodoxin]
- IspH, 4-Hydroxy-3-methylbut-2-enyl diphosphate reductase IspH (COG0761; EC 1.17.7.4): BHV42_04105 (AOR39410.1, 291 aa)
  (1) isopentenyl diphosphate + 2 oxidized [2Fe-2S]-[ferredoxin] + H2O = (2E)-4-hydroxy-3-methylbut-2-enyl diphosphate + 2 reduced [2Fe-2S]-[ferredoxin] + 2 H(+). (2) dimethylallyl diphosphate + 2 oxidized [2Fe-2S]-[ferredoxin] + H2O = (2E)-4-hydroxy-3-methylbut-2-enyl diphosphate + 2 reduced [2Fe-2S]-[ferredoxin] + 2 H(+)
Not found in this genome: GlpA (COG0578), DAK1 (COG2376), GldA (COG0371), PksG (COG3425), HMG1 (COG1257), ERG12 (COG1577), ERG8 (COG3890), MVD1 (COG3407), Idi (COG1443), LldD (COG1304)

Pathway or system: Isoprenoid biosynthesis.
